Organism: Vaccinium macrocarpon
Source: MapMan bin assignment (PLAZA 5.0)

Genes assigned to this bin (4):
vmacro04243, vmacro06005, vmacro19871, vmacro23198

MapMan bin: Protein biosynthesis > aminoacyl-tRNA synthetase activities > lysine-tRNA ligase
Identifier: 17.2.13
Parent bin: Protein biosynthesis > aminoacyl-tRNA synthetase activities
